L-isoleucine biosynthesis in Faecalibacterium hattorii

Class: Amino-acid biosynthesis. Proteins placed by automatic annotation (unreviewed entries).

Sub-pathway: L-isoleucine from 2-oxobutanoate
Step 1 of 4: acetolactate synthase (EC 2.2.1.6). Genes: ilvB (C4N23_13035, A0A174DKG0), C4N23_13030 (A0A329U0U3)
  2 pyruvate + H(+) = (2S)-2-acetolactate + CO2 [RHEA:25249]
Step 2 of 4: ketol-acid reductoisomerase (NADP(+)) (EC 1.1.1.86); ketol-acid reductoisomerase [NAD(P)(+)] (EC 1.1.1.383). Genes: ilvC (C4N23_13025, A0A329U4Z1)
  (2R)-2,3-dihydroxy-3-methylbutanoate + NADP(+) = (2S)-2-acetolactate + NADPH + H(+) [RHEA:22068]
  (2R,3R)-2,3-dihydroxy-3-methylpentanoate + NADP(+) = (S)-2-ethyl-2-hydroxy-3-oxobutanoate + NADPH + H(+) [RHEA:13493]
Step 3 of 4: dihydroxy-acid dehydratase (EC 4.2.1.9). Genes: ilvD (C4N23_13020, A0A329U412)
  (2R)-2,3-dihydroxy-3-methylbutanoate = 3-methyl-2-oxobutanoate + H2O [RHEA:24809]
  (2R,3R)-2,3-dihydroxy-3-methylpentanoate = (S)-3-methyl-2-oxopentanoate + H2O [RHEA:27694]
Step 4 of 4: branched-chain-amino-acid transaminase (EC 2.6.1.42). Genes: C4N23_03415 (A0A173XRG4)
  L-leucine + 2-oxoglutarate = 4-methyl-2-oxopentanoate + L-glutamate [RHEA:18321]
  L-valine + 2-oxoglutarate = 3-methyl-2-oxobutanoate + L-glutamate [RHEA:24813]
  L-isoleucine + 2-oxoglutarate = (S)-3-methyl-2-oxopentanoate + L-glutamate [RHEA:24801]
